Pathway: Glyoxylate and dicarboxylate metabolism - Bulleidia sp. zg-1006
KEGG pathway bull00630
Organism: Bulleidia sp. zg-1006 (Prokaryotes > Bacteria > other Bacillota > Bulleidia)
Genes are placed on KEGG's reference pathway by orthology. The organism may not use every step.
Class: Metabolism > Carbohydrate metabolism

## Reactions
  2-Phosphoglycolate => Glycolate. 2-Phosphoglycolate + H2O <=> Glycolate + Orthophosphate (R01334, EC 3.1.3.18). Catalysed by phosphoglycolate phosphatase: JOS54_00230, JOS54_02775.
  4-Hydroxy-2-oxoglutarate <=> Pyruvate + Glyoxylate (R00470, EC 4.1.3.42). Catalysed by 2-dehydro-3-deoxyphosphogluconate aldolase / (4S)-4-hydroxy-2-oxoglutarate aldolase: JOS54_04465.
